Organism: Brassica napus
Source: PlantRegMap
Method: promoter motif matches that lie in conserved elements or pass the FunTFBS conservation filter

Targets with a functional binding site (FunTFBS) (285):
BnaAnng25710D, BnaC07g25510D, BnaA03g08840D, BnaCnng76180D, BnaA09g52060D, BnaC08g33820D, BnaC01g43890D, BnaCnng30670D, BnaC06g08370D, BnaC08g36180D, BnaA05g34680D, BnaA05g18600D, BnaCnng34700D, BnaC03g47500D, BnaC08g15820D, BnaA01g23190D, BnaA06g25380D, BnaC02g44510D, BnaA05g26980D, BnaA09g47050D, BnaA02g04660D, BnaA01g06670D, BnaC08g23910D, BnaC09g32990D, BNACNNG43430D,
BnaC02g16150D, BnaAnng01980D, BnaA03g12200D, BnaA10g03620D, BnaA08g05280D, BnaC04g28440D, BnaA09g07660D, BnaA06g17230D, BnaCnng12110D, BnaC05g00420D, BnaC07g15480D, BnaC01g34530D, BnaA07g14080D, BnaA05g11410D, BnaC05g50360D, BnaC05g17910D, BnaC02g41620D, BnaAnng04910D, BNACNNG34710D, BnaAnng02130D, BnaC08g26030D, BnaC03g73710D, BnaA05g10570D, BnaA06g33640D, BnaA08g18030D,
BnaC05g23280D, BnaC03g19750D, BNAA03G03720D, BnaC05g10360D, BnaA06g16340D, BnaA04g19600D, BnaA03g34880D, BnaUnng02430D, BnaA01g11970D, BNAC01G04030D, BnaA07g30050D, BnaC09g22980D, BnaA01g07810D, BnaA04g12980D, BnaA08g12380D, BnaC08g44290D, BnaA01g07420D, BnaA04g05410D, BnaC07g46730D, BnaA07g28630D, BnaA05g27720D, BNACNNG58150D, BnaC09g45020D, BnaC04g46420D, BnaA08g27950D,
BnaA06g38280D, BnaC08g25900D, BnaA08g17810D, BnaA03g43670D, BnaA07g06450D, BnaC01g41070D, BnaA02g03720D, BnaA02g14640D, BnaA10g01450D, BnaC02g07500D, BnaA08g08410D, BnaC09g43160D, BnaA02g03290D, BnaC08g45940D, BnaC06g01270D, BnaC06g15010D, BnaC07g14500D, BNAA07G18720D, BnaA03g08000D, BnaC05g23770D, BnaA03g07870D, BnaCnng27710D, BnaC07g25560D, BnaA04g26380D, BnaCnng56100D,
BnaA05g05930D, BnaA07g14100D, BnaC01g39680D, BnaA09g31120D, BnaA02g01970D, BnaCnng33290D, BnaC03g09920D, BnaC01g10480D, BnaA10g12730D, BnaC04g01400D, BNAC03G75990D, BnaA03g14150D, BnaC05g49490D, BnaC08g36040D, BnaA03g16400D, BnaA09g43430D, BNAA05G12910D, BnaCnng39650D, BnaA02g22540D, BnaC06g08360D, BnaA08g18370D, BnaC03g08170D, BnaC09g24870D, BnaC03g08610D, BnaC08g11760D,
BnaC02g31330D, BnaC03g61940D, BnaA01g36880D, BnaA09g46220D, BnaC03g35330D, BnaC03g17120D, BnaC03g00060D, BNAA09G26990D, BnaA07g33590D, BnaA09g20640D, BnaC02g35040D, BnaC04g28210D, BNACNNG68830D, BnaA06g16910D, BnaA05g23210D, BnaA06g31750D, BnaAnng41480D, BnaC08g12510D, BnaA09g57180D, BnaA03g06380D, BnaA01g02760D, BnaA03g14240D, BnaC09g18630D, BnaC03g22180D, BnaCnng18890D,
BnaC04g32850D, BnaC03g61280D, BnaC06g17460D, BnaC04g15400D, BnaA03g42530D, BnaC01g05810D, BnaC01g43540D, BnaC03g59280D, BnaC04g35020D, BnaAnng05710D, BnaC04g00810D, BnaA03g12180D, BnaC08g08610D, BnaC09g38770D, BNAC06G17820D, BnaC03g21620D, BnaA07g26870D, BnaC09g07600D, BnaC08g23630D, BnaC03g36780D, BnaCnng58160D, BnaC03g36820D, BnaA06g15100D, BnaA03g18100D, BnaC07g35150D,
BnaA07g07780D, BnaA01g02380D, BnaA06g21010D, BnaA09g17690D, BnaCnng26270D, BnaA08g15760D, BnaA07g37280D, BnaC02g03480D, BnaA05g19460D, BnaC02g01880D, BnaA02g10260D, BnaA03g18680D, BnaC07g49660D, BnaA05g21460D, BnaC08g00050D, BnaC03g06200D, BnaA08g19290D, BnaC01g13630D, BnaA05g09210D, BnaA10g28160D, BnaA03g30730D, BnaC01g03640D, BnaA01g01140D, BnaA01g23510D, BNACNNG32520D,
BnaC02g01720D, BnaA05g02800D, BnaA01g16950D, BnaC05g45660D, BnaA09g22810D, BnaC01g16240D, BnaA09g56900D, BnaC08g05910D, BnaA03g02150D, BnaA01g36900D, BnaA08g27250D, BnaA01g08800D, BnaA04g13680D, BnaC02g39390D, BnaC08g09530D, BnaC09g33910D, BnaC07g25550D, BnaC07g12860D, BnaA03g30060D, BnaC01g08020D, BnaA01g12670D, BnaA02g11760D, BnaC07g10810D, BnaA02g23680D, BnaC07g41470D,
BnaA10g23580D, BnaC08g20010D, BNAC09G43880D, BnaC03g71680D, BnaC05g35660D, BnaC08g00040D, BnaAnng07560D, BnaC05g01480D, BnaCnng31730D, BnaA06g05200D, BnaC04g05790D, BnaA09g30490D, BnaC08g34160D, BnaA10g06220D, BnaCnng77010D, BnaC04g38300D, BnaA06g09620D, BnaA08g25810D, BnaA06g25630D, BnaCnng11060D, BNAC05G22510D, BnaA03g06740D, BnaA03g52140D, BnaA09g23660D, BnaAnng23860D,
BnaC04g49830D, BnaC05g16560D, BnaA09g38550D, BnaC09g08460D, BnaA04g26370D, BnaA08g17980D, BnaC07g16470D, BnaC09g45980D, BnaA03g41560D, BnaA03g17840D, BNACNNG54130D, BnaC05g01510D, BnaC07g29580D, BnaA03g42690D, BnaC02g15270D, BnaC01g29340D, BnaCnng35300D, BnaAnng39420D, BnaC09g52890D, BnaC07g06600D, BnaA09g56910D, BnaA09g32910D, BnaA07g08760D, BnaA04g06010D, BnaC07g04260D,
BnaCnng32930D, BnaC04g46610D, BnaC08g14210D, BnaC09g53100D, BnaA07g11550D, BnaA09g55160D, BnaA08g11240D, BnaC09g34200D, BnaA02g23360D, BnaC04g43980D

Regulon: BnaC07g49530D targets
